RND1 GTPase cycle

Organism: Mus musculus
Source: Reactome R-MMU-9696273

Inferred computationally, by protein orthology, from the curated human pathway; names of forms and residue numbers follow that pathway's proteins.

PMID: 31344837

Part of: RHO GTPase cycle

Steps in order:

Reaction 1: RND1 binds GTP
Equation: RND1 [plasma membrane] + GTP [cytosol] → RND1:GTP [plasma membrane]
Where:
  RND1:GTP = complex of RND1, GTP
PMID: 9531558
Leads to: step 2

Reaction 2: RND1 binds effectors
Equation: RND1 effectors [cytosol] + RND1:GTP [plasma membrane] → RND1:GTP:RND1 effectors [plasma membrane]
Where:
  RND1 effectors = any of Arhgap5, FRS2, FRS3, GRB7, Plekhg5, PLXNA1, Stip1, STMN2, UBXN11, ALDH3A2-2 (Aldh3a2), Ankrd26, Arhgap35, CAV1, Ccdc88a, CPD, Depdc1b, DLG5, DSP, DST, EPHA2, EPSTI1, Fam135a, FAM83B (Sack1b), FLOT2, Kidins220, KIF14, Rbm39(2-911), MUC13, PIK3R1, PIK3R2, PKP4, PTPN13, RASAL2, RBMX, RRAS2, TFRC(1-760), TMEM59, TXNL1, VANGL1, Vangl2, WDR6
  RND1:GTP:RND1 effectors = complex of RND1 effectors, RND1:GTP
PMID: 20811643, 12842009, 24690281, 19103606, 11784792, 18996843, 31871319, 15738000, 11940653, 10664463

Genes (42): Aldh3a2, Ankrd26, Arhgap35, Arhgap5, Cav1, Ccdc88a, Cpd, Depdc1b, Dlg5, Dsp, Dst, Epha2, Epsti1, Fam135a, Flot2, Frs2, Frs3, Grb7, Kidins220, Kif14, Muc13, Pik3r1, Pik3r2, Pkp4, Plekhg5, Plxna1, Ptpn13, Rasal2, Rbm39, Rbmx, Rnd1, Rras2, Sack1b, Stip1, Stmn2, Tfrc, Tmem59, Txnl1, Ubxn11, Vangl1, Vangl2, Wdr6